Organism: Vaccinium macrocarpon
Source: MapMan bin assignment (PLAZA 5.0)

Genes assigned to this bin (3):
- vmacro20432
- vmacro21827
- vmacro12401

MapMan bin: Protein homeostasis > proteolysis > metallopeptidase activities > FtsH endopeptidase activities > FtsH plastidial protease complexes > component FtsH1/2/5/6/8
Identifier: 19.4.5.8.2.1
Parent bin: Protein homeostasis > proteolysis > metallopeptidase activities > FtsH endopeptidase activities > FtsH plastidial protease complexes
